Protoporphyrin-IX biosynthesis in Halapricum salinum

Class: Porphyrin-containing compound metabolism. Proteins placed by automatic annotation (unreviewed entries).

Sub-pathway: 5-aminolevulinate from L-glutamyl-tRNA(Glu)
Step 1 of 2: glutamyl-tRNA reductase (EC 1.2.1.70). Genes: hemA (DV733_13435, A0A4D6HEF1)
  (S)-4-amino-5-oxopentanoate + tRNA(Glu) + NADP(+) = L-glutamyl-tRNA(Glu) + NADPH + H(+) [RHEA:12344]
Step 2 of 2: glutamate-1-semialdehyde 2,1-aminomutase (EC 5.4.3.8). Genes: hemL (DV733_06275, A0A4D6HB54)
  (S)-4-amino-5-oxopentanoate = 5-aminolevulinate [RHEA:14265]

Sub-pathway: coproporphyrinogen-III from 5-aminolevulinate
Step 1 of 4: porphobilinogen synthase (EC 4.2.1.24). Genes: DV733_07215 (A0A4D6HCT2)
  2 5-aminolevulinate = porphobilinogen + 2 H2O + H(+) [RHEA:24064]
Step 4 of 4: uroporphyrinogen decarboxylase (EC 4.1.1.37). Genes: hemE (DV733_13475, A0A4D6HHJ0)
  uroporphyrinogen III + 4 H(+) = coproporphyrinogen III + 4 CO2 [RHEA:19865]
